# Coenzyme metabolism > phylloquinone biosynthesis > salvage phytyl-diphosphate biosynthesis

Organism: Spirodela polyrhiza
Source: MapMan bin assignment (MapMan store resource 545)

Coenzyme metabolism > phylloquinone biosynthesis > salvage phytyl-diphosphate biosynthesis > phytyl-phosphate kinase (VTE6) (1):
- spipo19g0001900

Identifier: 7.14.1
Parent bin: Coenzyme metabolism > phylloquinone biosynthesis
Child terms with annotated genes: Coenzyme metabolism > phylloquinone biosynthesis > salvage phytyl-diphosphate biosynthesis > phytyl-phosphate kinase (VTE6) (1)
